Menaquinone biosynthesis in Parashewanella tropica MEBiC05444

Genome GCF_004358445.1 (Gammaproteobacteria); 6 of 12 orthologous groups present.

- MenH, 2-succinyl-6-hydroxy-2,4-cyclohexadiene-1-carboxylate synthase (COG0596; EC 4.2.99.20): E2H97_RS01385 (WP_246029079.1, 233 aa), E2H97_RS08120 (WP_133406677.1, 254 aa), E2H97_RS08410 (WP_133406728.1, 290 aa), E2H97_RS10415 (WP_133407077.1, 302 aa), E2H97_RS14300 (WP_133407760.1, 299 aa), E2H97_RS16885 (WP_133408219.1, 507 aa), E2H97_RS17385 (WP_133408306.1, 262 aa)
  5-enolpyruvoyl-6-hydroxy-2-succinyl-cyclohex-3-ene-1-carboxylate = (1R,6R)-6-hydroxy-2-succinyl-cyclohexa-2,4-diene-1-carboxylate + pyruvate
- MenE/FadK, O-succinylbenzoic acid-CoA ligase (COG0318; EC 6.2.1.26): E2H97_RS08415 (WP_133406729.1, 559 aa), E2H97_RS10410 (WP_133407076.1, 555 aa), E2H97_RS16755 (WP_133408194.1, 557 aa), E2H97_RS16805 (WP_133408204.1, 500 aa), E2H97_RS18615 (WP_133408504.1, 697 aa)
  2-succinylbenzoate + ATP + CoA = 2-succinylbenzoyl-CoA + AMP + diphosphate
- FadM, 1,4-dihydroxy-2-naphthoyl-CoA hydrolase (COG0824; EC 3.1.2.28): E2H97_RS01285 (WP_133405444.1, 149 aa), E2H97_RS04715 (WP_133406067.1, 137 aa), E2H97_RS11455 (WP_133407262.1, 132 aa), E2H97_RS16875 (WP_133408217.1, 132 aa), E2H97_RS18285 (WP_133408449.1, 176 aa)
  1,4-dihydroxy-2-naphthoyl-CoA + H2O = 1,4-dihydroxy-2-naphthoate + CoA + H(+)
- MenA, 1,4-dihydroxy-2-naphthoate polyprenyltransferase (COG1575; EC 2.5.1.74): E2H97_RS07390 (WP_133406555.1, 295 aa)
  an all-trans-polyprenyl diphosphate + 1,4-dihydroxy-2-naphthoate + H(+) = a 2-demethylmenaquinol + CO2 + diphosphate
- Add, 6-amino-6-deoxyfutalosine deaminase (COG1816; EC 3.5.4.40): E2H97_RS17865 (WP_133408370.1, 331 aa)
  6-amino-6-deoxyfutalosine + H2O + H(+) = futalosine + NH4(+)
- MtnN, Futalosine hydrolase (COG0775; EC 3.2.2.26): E2H97_RS13925 (WP_133407700.1, 230 aa)
  futalosine + H2O = dehypoxanthine futalosine + hypoxanthine
Not found in this genome: MenF (COG1169), MenD (COG1165), MenC (COG1441), MenB (COG0447), MqnA (COG1427), MqnD (COG2107)
